Organism: Geotrichum candidum. Proteins placed by automatic annotation (unreviewed entries).

Member: tRNA carboxymethyluridine synthase (EC 2.3.1.311). Genes: BN980_GECA19s00340g (A0A0J9XIF2)
  uridine(34) in tRNA + acetyl-CoA + S-adenosyl-L-methionine + H2O = 5-(carboxymethyl)uridine(34) in tRNA + 5'-deoxyadenosine + L-methionine + CoA + 2 H(+) [RHEA:61020]
Other members. Genes: URM1 (BN980_GECA04s02419g, A0A0J9X6Y7), BN980_GECA05s00213g (A0A0J9X7C0), UBA4 (BN980_GECA14s00362g, A0A0J9XFU0), NCS2 (BN980_GECA17s00406g, A0A0J9XH07), NCS6 (BN980_GECA15s02452g, A0A0J9XHU8), BN980_GECA18s01880g (A0A0J9XI21), BN980_GECA20s00703g (A0A0J9XIQ4), BN980_GECA18s00230g (A0A0J9XIZ7), BN980_GECA22s01011g (A0A0J9XJQ2)

Pathway: 5-methoxycarbonylmethyl-2-thiouridine-tRNA biosynthesis (trna modification) in Geotrichum candidum.
